Responses to stimuli: biotic stimuli and stresses

Organism: Brassica rapa
Source: Plant Reactome R-BRA-9612650; GO: response to stimulus (GO:0050896)

Inferred computationally, by protein orthology, from the curated rice pathway; names of forms and residue numbers follow that pathway's proteins.

Sub-pathways:
- Recognition of fungal and bacterial pathogens and immunity response

Participating genes (sub-pathways included) (17): A01p009450.1_BraROA, A01p030120.1_BraROA, A02p009320.1_BraROA, A03p027280.1_BraROA, A04p027510.1_BraROA, A04p027570.1_BraROA, A05p036530.1_BraROA, A06p009080.1_BraROA, A06p023730.1_BraROA, A07p025280.1_BraROA, A09p077150.1_BraROA, A09p079590.1_BraROA, A09p080350.1_BraROA, A10p007030.1_BraROA, A10p016730.1_BraROA, A10p026740.1_BraROA, A10p032680.1_BraROA